Phytohormone action > ethylene > perception and signal transduction > signal transducer (EIN2)
Solanum lycopersicum, MapMan bin assignment (MapMan store resource 539)

Identifier: 11.5.2.5
Parent bin: Phytohormone action > ethylene > perception and signal transduction

Genes assigned to this bin (1):
- EIN2 (ethylene-insensitive protein 2)
